Pathway: Virion - Adenovirus - Cygnus atratus (black swan)
KEGG pathway cata03267
Organism: Cygnus atratus (black swan) (Eukaryotes > Animals > Birds > Anseriformes)
Projected from a reference pathway through KEGG orthologs, so not all of it need apply to this organism.
Class: Genetic Information Processing > Information processing in viruses

Genes
* CD80 (118244911): T-lymphocyte activation antigen CD80 [K05412]
* CD86 (118259820): T-lymphocyte activation antigen CD86 [K05413]
* CXADR (118247621): coxsackievirus and adenovirus receptor isoform X1 [K06788]
